Protein export - Acinetobacter tibetensis
KEGG pathway atz03060
Organism: Acinetobacter tibetensis (Prokaryotes > Bacteria > other Gammaproteobacteria > Acinetobacter)
Projected from a reference pathway through KEGG orthologs, so not all of it need apply to this organism.
Class: Genetic Information Processing > Folding, sorting and degradation

[Genes]
- secY (M5E07_01840): preprotein translocase subunit SecY [K03076]
- secE (M5E07_14870): preprotein translocase subunit SecE [K03073]
- secG (M5E07_14605): preprotein translocase subunit SecG [K03075]
- secD (M5E07_02425): protein translocase subunit SecD [K03072]
- secF (M5E07_02420): protein translocase subunit SecF [K03074]
- yajC (M5E07_02430): preprotein translocase subunit YajC [K03210]
- yidC (M5E07_16255): membrane protein insertase YidC [K03217]
- secA (M5E07_13400): preprotein translocase subunit SecA [K03070; EC 7.4.2.8]
- secB (M5E07_02250): protein-export chaperone SecB [K03071]
- ffh (M5E07_12810): signal recognition particle protein [K03106; EC 3.6.5.4]
- ffs (M5E07_09105): signal recognition particle sRNA small type [K01983]
- ftsY (M5E07_07665): signal recognition particle-docking protein FtsY [K03110]
- tatA (M5E07_13775): Sec-independent protein translocase subunit TatA [K03116]
- tatB (M5E07_13780): Sec-independent protein translocase protein TatB [K03117]
- tatC (M5E07_13785): twin-arginine translocase subunit TatC [K03118]
- lepB (M5E07_05275): signal peptidase I [K03100; EC 3.4.21.89]
- lepB (M5E07_13150): signal peptidase I [K03100; EC 3.4.21.89]
- lspA (M5E07_16025): signal peptidase II [K03101; EC 3.4.23.36]
